Organism: Arcticibacter tournemirensis. Proteins placed by automatic annotation (unreviewed entries).

Sub-pathway: (S)-dihydroorotate from bicarbonate
Step 1 of 3: carbamoyl-phosphate synthase (glutamine-hydrolyzing) (EC 6.3.5.5); glutaminase (EC 3.5.1.2). Genes: carA (F1649_11345, A0A4Q0M6E6)
  hydrogencarbonate + L-glutamine + 2 ATP + H2O = carbamoyl phosphate + L-glutamate + 2 ADP + phosphate + 2 H(+) [RHEA:18633]
  L-glutamine + H2O = L-glutamate + NH4(+) [RHEA:15889]
Step 2 of 3: aspartate carbamoyltransferase (EC 2.1.3.2). Genes: pyrB (F1649_08970, A0A4Q0MCV1)
  carbamoyl phosphate + L-aspartate = N-carbamoyl-L-aspartate + phosphate + H(+) [RHEA:20013]

Sub-pathway: orotate from (S)-dihydroorotate (quinone route)
Step 1 of 1: dihydroorotate dehydrogenase (quinone) (EC 1.3.5.2). Genes: pyrD (F1649_04940, A0A5M9HJ12)
  (S)-dihydroorotate + a quinone = orotate + a quinol [RHEA:30187]

Sub-pathway: UMP from orotate
Step 1 of 2: orotate phosphoribosyltransferase (EC 2.4.2.10). Genes: pyrE (F1649_21665, A0A4Q0M363)
  orotidine 5'-phosphate + diphosphate = orotate + 5-phospho-alpha-D-ribose 1-diphosphate [RHEA:10380]
Step 2 of 2: orotidine-5'-phosphate decarboxylase (EC 4.1.1.23). Genes: pyrF (F1649_01645, A0A5M9HH43)
  orotidine 5'-phosphate + H(+) = UMP + CO2 [RHEA:11596]

Pathway: UMP biosynthesis via de novo pathway (pyrimidine metabolism) in Arcticibacter tournemirensis.
